One subsystem of AGORA2 Pseudomonas stutzeri ATCC 17588 LMG 11199, a genome-scale metabolic model of Pseudomonas stutzeri ATCC 17588 LMG 11199, version 2.01: 3 reactions and 7 genes.
Reactions are grouped by the subsystem they have in other AGORA2 strains.

reaction | equation | compartment | EC | gene rule | PMID
Malonate decarboxylase | Malonate + proton -> Acetate + Carbon dioxide | cytoplasm | 4.1.1.89 | unknown genes and Psudomonas_stutzeri_ATCC_17588_LMG_11199__.RAST.CDS.125 and unknown gene and Psudomonas_stutzeri_ATCC_17588_LMG_11199__.RAST.CDS.124 and Psudomonas_stutzeri_ATCC_17588_LMG_11199__.RAST.CDS.123 and Psudomonas_stutzeri_ATCC_17588_LMG_11199__.RAST.CDS.121 | -
NADPH protein-disulfide oxidoreductase | Nicotinamide adenine dinucleotide phosphate + Protein dithiol <-> proton + Nicotinamide adenine dinucleotide phosphate - reduced + Protein disulfide | cytoplasm | - | Psudomonas_stutzeri_ATCC_17588_LMG_11199__.RAST.CDS.887 or Psudomonas_stutzeri_ATCC_17588_LMG_11199__.RAST.CDS.2390 | -
Peptide-methionine thioredoxin-disulfide S-oxidoreductase | Water + Peptide-L-methionine + Oxidized thioredoxin <-> Peptide-L-methionine (R)-S-oxide + Reduced thioredoxin | cytoplasm | - | Psudomonas_stutzeri_ATCC_17588_LMG_11199__.RAST.CDS.2562 | -

Genes: Psudomonas_stutzeri_ATCC_17588_LMG_11199__.RAST.CDS.125, Psudomonas_stutzeri_ATCC_17588_LMG_11199__.RAST.CDS.124, Psudomonas_stutzeri_ATCC_17588_LMG_11199__.RAST.CDS.123, Psudomonas_stutzeri_ATCC_17588_LMG_11199__.RAST.CDS.121, Psudomonas_stutzeri_ATCC_17588_LMG_11199__.RAST.CDS.887, Psudomonas_stutzeri_ATCC_17588_LMG_11199__.RAST.CDS.2390, Psudomonas_stutzeri_ATCC_17588_LMG_11199__.RAST.CDS.2562

Subsystem: Others